D-ribose degradation in Geotrypetes seraphini

Class: Carbohydrate metabolism. Proteins placed by automatic annotation (unreviewed entries).

Sub-pathway: D-ribose 5-phosphate from beta-D-ribopyranose
Step 2 of 2: ribokinase (EC 2.7.1.15). Genes: RBKS (A0A6P8QF71)
  D-ribose + ATP = D-ribose 5-phosphate + ADP + H(+) [RHEA:13697]
